Target: Calm4
Organism: Mus musculus (translated from human by orthology)
Evidence: text mining, prediction, high-throughput screens or automatic expansion of pathway diagrams; not curated as such by hand
Identifier: Q9JM83
Protein name: Calmodulin-4

Text-mined or predicted regulation:
1. Foxa1 (Hepatocyte nuclear factor 3-alpha) regulates transcription of Calm4 [PAZAR, DoRothEA confidence D; PMID 21572391]
2. Kdm5b (Lysine-specific demethylase 5B) induces transcription of Calm4 [IntAct, DoRothEA confidence D; PMID 24937458]
3. Transcription factors without a cited paper, each regulates transcription of Calm4: Batf, Bcl11a, Bcl3, Bclaf1, Chd2, Ctcf, E2f6, Ebf1, Ep300, Irf4, Mef2a, Mef2c, Nfkb1, Pax5, Rad21, Rfx5, Rxra, Smc3, Sp1, Spi1, Tbp, Tcf12, Wrnip1, Zeb1 [ENCODE-distal]; Cebpa, E2f1, Hnf4a, Stat1, Tfap2c, Znf263 [PAZAR, DoRothEA confidence D]; Egr1 [ENCODE-distal, PAZAR, DoRothEA confidence D]; Esr1 [PAZAR, ReMap, DoRothEA confidence B]; Mbd3, Nr5a2, Zfp217, Znf592 [ReMap, DoRothEA confidence D]